mRNA Splicing

Organism: Danio rerio
Source: Reactome R-DRE-72172; GO: RNA splicing (GO:0008380)

Inferred computationally, by protein orthology, from the curated human pathway; names of forms and residue numbers follow that pathway's proteins.

Parent pathway: Processing of Capped Intron-Containing Pre-mRNA
Sub-pathways:
- pre-mRNA splicing
- U12 Dependent Splicing

References, PMID: 12226669

Participating genes (sub-pathways included) (131): A0A8M1QHE8, acin1b, alyref, aqr, bcas2, bud31, cactin, casc3, ccdc12, cdc40, cdc5l, cherp, crnkl1, ctnnbl1, cwc15, cwc22, cwc25, ddx23, ddx39b, ddx42, ddx46, ddx5, dhx15, dhx38, dhx8, eftud2, eif4a3, fam32a, fam50a, fus, gpatch1, gtf2f1, gtf2f2a, hnrnpa1b, hnrnpd, hnrnph1, hnrnph1l, hnrnpl, hnrnpua, hnrpkl, hspa8, isy1, leng1, magoh, mtrex, ncbp2, nkap, nsrp1, pcbp2, pdcd7, phf5a, plrg1, pnn, polr2a, polr2b, polr2c, polr2eb, polr2f, polr2g, polr2h, polr2i, polr2j, polr2k, polr2l, ppie, ppig, ppil1, ppil2, ppil3, ppil4, ppwd1, pqbp1, prcc, prkrip1, prpf18, prpf19, prpf6, prpf8, ptbp1a, puf60a, rbm10, rbm22, rbm8a, rnpc3, rnps1, sap18, sde2, sf3b1, sf3b2, sf3b3, sf3b4, sf3b5, slu7, smndc1, snrnp200, snrnp25, snrnp35, snrnp40, snrpa1, snrpb, snrpb2, snrpd1, snrpd3l, snrpe, snrpf, snrpg, snw1, srrm1, srrt, srsf10b, srsf11, srsf1b, srsf2a, srsf2b, srsf3a, srsf5b, srsf7b, srsf9, steep1, syf2, tra2b, txnl4a, u2surp, upf3b, wbp11, xab2, ybx1, yju2, zcrb1, zgc:103692, zmat5